AGORA2 Campylobacter rectus RM3267: Vitamin B2 metabolism
Organism: Campylobacter rectus RM3267
13 reactions and 12 genes.

- D-ribulose 5-phosphate(2-) => 3,4-dihydroxy-2-butanone 4-phosphate + Formate + H+ in the cytosol. 3,4-Dihydroxy-2-butanone-4-phosphate synthase (EC 4.1.99.12), encoded by 553218.4.2782_6.peg. MetaNetX MNXR26412.
- 4-(1-D-Ribitylamino)-5-aminouracil + 3,4-dihydroxy-2-butanone 4-phosphate => 6,7-Dimethyl-8-(1-D-ribityl)lumazine + 2 H2O + phosphate in the cytosol. riboflavin synthase (EC 2.5.1.9), encoded by 553218.4.2764_8.peg. MetaNetX MNXR82301.
- 2 6,7-Dimethyl-8-(1-D-ribityl)lumazine => 4-(1-D-Ribitylamino)-5-aminouracil + Riboflavin in the cytosol. riboflavin synthase (EC 2.5.1.9), encoded by 553218.4.620_10.peg. MetaNetX MNXR84099.
- ATP + Riboflavin => ADP + FMN + H+ in the cytosol. Riboflavin Kinase (EC 2.7.1.26), encoded by 553218.4.1362_17_19.peg. KEGG R00549; MetaNetX MNXR103429.
- ATP + FMN + H+ => FAD + Diphosphate in the cytosol. FMN Adenylyltransferase (EC 2.7.7.2), encoded by 553218.4.1362_17_19.peg. Rhea 17240; KEGG R00161; MetaNetX MNXR95501.
- 4 Fe2+ + 4 H+ + O2 => 4 Fe3+ + 2 H2O in the cytosol. Ferroxidase (EC 1.16.3.1), encoded by g.2258.peg.392. MetaNetX MNXR2250.
- GTP + 3 H2O => 2,5-Diamino-6-hydroxy-4-(5-phosphoribosylamino)-pyrimidine + Formate + 2 H+ + Diphosphate in the cytosol. GTP cyclohydrolase II (EC 3.5.4.25), encoded by 553218.4."2782_6.peg or 553218.4.564".peg. MetaNetX MNXR2835.
- 2,5-Diamino-6-hydroxy-4-(5-phosphoribosylamino)-pyrimidine + H2O + H+ => 5-Amino-6-(5-phosphoribosylamino)uracil + Ammonium in the cytosol. diaminohydroxyphosphoribosylaminopyrimidine deaminase (EC 3.5.4.26), encoded by g.2258.peg.2203 and g.2258.peg.2203. MetaNetX MNXR82287.
- 5-Amino-6-(5-phosphoribosylamino)uracil + H+ + NADPH => 5-Amino-6-(5-phosphoribitylamino)uracil + NADP+ in the cytosol. 5-amino-6-(5-phosphoribosylamino)uracil reductase (EC 1.1.1.193), encoded by 553218.4.2862_2_5.peg. MetaNetX MNXR745.
- 5-Amino-6-(5-phosphoribitylamino)uracil + H2O => 4-(1-D-Ribitylamino)-5-aminouracil + phosphate in the cytosol. pyrimidine phosphatase (EC 3.1.3.-), no gene assigned. MetaNetX MNXR4352.
- GTP + 3 H2O => 2,5-Diamino-6-(ribosylamino)-4-(3H)-pyrimidinone 5-phosphate + Formate + 2 H+ + Diphosphate in the cytosol. GTP cyclohydrolase II (25drapp) (EC 3.5.4.25), encoded by 553218.4.peg.2782 or 553218.4.peg.564.
- 2,5-Diamino-6-(ribosylamino)-4-(3H)-pyrimidinone 5-phosphate + H2O + H+ => 5-Amino-6-(5-phosphoribosylamino)uracil + Ammonium in the cytosol. diaminohydroxyphosphoribosylaminopryrimidine deaminase (25drapp) (EC 3.5.4.26), encoded by 553218.4.2862_2_5.peg.
- ATP + GTP => AMP + Guanosine 3-diphosphate 5-triphosphate + H+ in the cytosol. GTP diphosphokinase (EC 2.7.6.5), encoded by g.2258.peg.887. MetaNetX MNXR69192.